Organism: Homo sapiens
Evidence: text mining, prediction, high-throughput screens or automatic expansion of pathway diagrams; not curated as such by hand

Text-mined or predicted regulation:
1. THRA (Thyroid hormone receptor alpha) induces transcription of [this gene product] [ExTRI, GEREDB; PMID 12089358, 1480171, 1822398, 9837866]
2. NCOR1 (Nuclear receptor corepressor 1) induces transcription of [this gene product] [ExTRI; PMID 10537125, 11713232, 9827656]
3. NCOR2 (Nuclear receptor corepressor 2) induces transcription of [this gene product] [ExTRI; PMID 11713232, 9827656]
4. SP1 (Transcription factor Sp1) induces transcription of [this gene product] [ExTRI; PMID 20136691, 9421415]
5. FOSB+JUN complex induces transcription of [this gene product] [ExTRI; PMID 18427988]
6. FOSB+JUNB complex induces transcription of [this gene product] [ExTRI; PMID 18427988]
7. FOSB+JUND complex induces transcription of [this gene product] [ExTRI; PMID 18427988]
8. FOSL1+JUN complex induces transcription of [this gene product] [ExTRI; PMID 18427988]
9. FOSL1+JUNB complex induces transcription of [this gene product] [ExTRI; PMID 18427988]
10. FOSL1+JUND complex induces transcription of [this gene product] [ExTRI; PMID 18427988]
11. FOSL2+JUN complex induces transcription of [this gene product] [ExTRI; PMID 18427988]
12. FOSL2+JUNB complex induces transcription of [this gene product] [ExTRI; PMID 18427988]
13. FOSL2+JUND complex induces transcription of [this gene product] [ExTRI; PMID 18427988]
14. FOS+JUN complex induces transcription of [this gene product] [ExTRI; PMID 18427988]
15. FOS+JUNB complex induces transcription of [this gene product] [ExTRI; PMID 18427988]
16. FOS+JUND complex induces transcription of [this gene product] [ExTRI; PMID 18427988]
17. JUN complex induces transcription of [this gene product] [ExTRI; PMID 18427988]
18. JUN (Transcription factor Jun) induces transcription of [this gene product] [ExTRI; PMID 20136691]
19. JUNB complex induces transcription of [this gene product] [ExTRI; PMID 18427988]
20. JUNB+JUND complex induces transcription of [this gene product] [ExTRI; PMID 18427988]
21. JUND complex induces transcription of [this gene product] [ExTRI; PMID 18427988]
22. JUN+JUNB complex induces transcription of [this gene product] [ExTRI; PMID 18427988]
23. JUN+JUND complex induces transcription of [this gene product] [ExTRI; PMID 18427988]
24. NR4A1 (Nuclear receptor subfamily 4immunitygroup A member 1) induces transcription of [this gene product] [ExTRI; PMID 22792320]
25. POU1F1 (Pituitary-specific positive transcription factor 1) induces transcription of [this gene product] [ExTRI; PMID 8226861]
26. PREB (Guanine nucleotide-exchange factor SEC12) induces transcription of [this gene product] [ExTRI; PMID 20960102]
27. RARA (Retinoic acid receptor alpha) induces transcription of [this gene product] [ExTRI; PMID 10537125]
28. Transcription factors without a cited paper, each regulates transcription of [this gene product]: CEBPA, CTCF, E2F1, EGR1, FOS, FOXA1, MITF, PRDM14, STAT1, TFAP2C [PAZAR, DoRothEA confidence D]

Target: TRH
Identifier: P20396
Protein name: Pro-thyrotropin-releasing hormone